AGORA2 Bacteroides oleiciplenus YIT 12058: Reactions with no subsystem
Organism: Bacteroides oleiciplenus YIT 12058
15 reactions and 5 genes.

- ADP [cytosol] + 4 H+ [periplasm] + phosphate [cytosol] → ATP [cytosol] + H2O [cytosol] + 3 H+ [cytosol]. ATP synthase (four protons for one ATP), periplasmatic, no gene assigned.
- 2 H+ [cytosol] + 0.5 O2 [cytosol] + Ubiquinol-8 [cytosol] → H2O [cytosol] + 2 H+ [periplasm] + Ubiquinone-8 [cytosol]. cytochrome oxidase bd (ubiquinol-8: 2 protons), periplasmatic, no gene assigned.
- 2 Fe2+ + H+ + NAD+ ⇌ 2 Fe3+ + NADH in the cytosol. Fe2 NAD oxidoreductase, encoded by g.27474.CDS.2575. MetaNetX MNXR7459.
- 0.0030965 10-Formyltetrahydrofolate + 0.0030965 2-Demethylmenaquinone 8 + 0.0030965 5-Methyltetrahydrofolate + 0.0030965 acyl carrier protein + 0.025011 Peptidoglycan polymer (n subunits) + 0.0030965 Adenosylcobalamin + 0.42793 L-alanine + 0.0030965 S-Adenosyl-L-methionine + 0.2467 L-arginine + 0.20083 L-asparagine + 0.20083 L-aspartate + 40.1102 ATP + 0.0030965 calcium(2+) + 0.0030965 Chloride + 0.010648 cardiolipin (tetraoctadecanoyl, n-C18:0) + 0.010648 cardiolipin (14-methyl-hexadecanoyl, anteiso-C17) + 0.010648 cardiolipin (15-methyl-hexadecanoyl, iso-C17) + 0.0030965 CoA + 0.0030965 Co2+ + 0.025011 core oligosaccharide lipid A + 0.084104 CTP + 0.0030965 Cu2+ + 0.076146 L-cysteine + 0.018109 dATP + 0.013934 dCTP + 0.013934 dGTP + DNA replication + 0.02504 dTDP-L-rhamnose + 0.018109 dTTP + 0.0030965 FAD + 0.0030965 Fe2+ + 0.0030965 Fe3+ + 0.21909 L-glutamine + 0.21909 L-glutamate + 0.50987 Glycine + 0.0030965 Reduced glutathione + 0.13541 GTP + 35.5403 H2O + 0.079264 L-histidine + 0.2418 L-isoleucine + 0.0030965 potassium + 0.02504 KDO(2)-lipid IV(A) with laurate + 0.37539 L-leucine + 0.28544 L-lysine + 0.1278 L-methionine + 0.0030965 magnesium + 0.0030965 Mn2+ + 0.0030965 Menaquinone 8 + 0.0030965 NAD+ + 0.0030965 NADP+ + 0.010648 phosphatidylethanolamine (dioctadecanoyl, n-C18:0) + 0.010648 Phosphatidylethanolamine (14-methyl-hexadecanoyl, anteiso-C17) + 0.010648 Phosphatidylethanolamine (15-methyl-hexadecanoyl, iso-C17) + 0.010648 Phosphatidylglycerol (dioctadecanoyl, n-C18:0) + 0.010648 Phosphatidylglycerol (14-methyl-hexadecanoyl, anteiso-C17) + 0.010648 Phosphatidylglycerol (15-methyl-hexadecanoyl, iso-C17) + 0.15452 L-phenylalanine + 0.0030965 Protoheme + 0.18435 L-proline + Protein biosynthesis + 0.0030965 Putrescine + 0.0030965 Pyridoxal 5-phosphate + 0.0030965 Ubiquinone-8 + 0.0030965 Riboflavin + RNA transcription + 0.17946 L-serine + 0.0030965 Siroheme + 0.0030965 sulfate + 0.0030965 Spermidine + 0.0030965 5,6,7,8-Tetrahydrofolate + 0.0030965 Thiamine diphosphate + 0.21107 L-threonine + 0.047202 L-tryptophan + 0.12068 L-tyrosine + 0.025011 Undecaprenyl diphosphate + 0.090832 UTP + 0.35223 L-valine + 0.0030965 Zinc → 0.025011 Peptidoglycan polymer (n-1 subunits) + 40 ADP + 0.0030965 apoprotein + Produced biomass + 0.0030965 Cobinamide + 0.0030965 5,6-Dimethylbenzimidazole + 40 H+ + 39.9969 phosphate + 0.48461 Diphosphate in the cytosol. biomass297, no gene assigned.
- H+ + NADH + Riboflavin → NAD+ + Reduced riboflavin in the cytosol. flavin reductase (NAD) (EC 1.5.1.36, 1.5.1.41), encoded by g.27474.CDS.3488. MetaNetX MNXR82867.
- Reduced ferredoxin → Oxidized ferredoxin + Hydrogen in the cytosol. hydrogen:ferredoxin oxidoreductase (EC 1.12.7.2), no gene assigned.
- Hydrogen [cytosol] + 2 H+ [cytosol] + Ubiquinone-8 [cytosol] → 2 H+ [periplasm] + Ubiquinol-8 [cytosol]. hydrogenase (ubiquinone-8: 2 protons), periplasmatic, no gene assigned.
- H+ + NADH + Ubiquinone-8 → NAD+ + Ubiquinol-8 in the cytosol. NADH dehydrogenase (ubiquinone-8 ) (EC 1.6.5.3), encoded by g.27474.CDS.4323 or g.27474.CDS.628. MetaNetX MNXR83430.
- 4.5 H+ [cytosol] + NADH [cytosol] + Ubiquinone-8 [cytosol] → 3.5 H+ [periplasm] + NAD+ [cytosol] + Ubiquinol-8 [cytosol]. NADH dehydrogenase (ubiquinone-8 & 3.5 protons), periplasmatic, no gene assigned.
- 2-Demethylmenaquinone 8 + H+ + NADH → 2-Demethylmenaquinol 8 + NAD+ in the cytosol. NADH dehydrogenase (demethylmenaquinone-8 & 0 protons) (EC 1.6.5.3), encoded by g.27474.CDS.628 or g.27474.CDS.4323. MetaNetX MNXR26765.
- 2 H+ [periplasm] + Nitrite [periplasm] + 3 Ubiquinol-8 [cytosol] → 2 H2O [periplasm] + Ammonium [periplasm] + 3 Ubiquinone-8 [cytosol]. Ammonia-forming cytochrome c nitrite reductase, periplasmic (Ubiquinol), periplasmatic, no gene assigned.
- 6 Ferricytochrome c + 2 H2O + Ammonium ⇌ 6 Ferrocytochrome C + 8 H+ + Nitrite in the cytosol. Cytochrome c nitrite reductase (EC 1.7.2.2), encoded by g.27474.CDS.2927. MetaNetX MNXR93873.
- 2 H+ [cytosol] + Menaquinol 8 [cytosol] + 0.5 O2 [cytosol] → H2O [cytosol] + 2 H+ [periplasm] + Menaquinone 8 [cytosol]. cytochrome oxidase bd (menaquinol-8: 2 protons), periplasmatic, no gene assigned.
- H+ + Menaquinone 8 + NADH → Menaquinol 8 + NAD+ in the cytosol. NADH dehydrogenase (menaquinone-8 & 0 protons) (EC 1.6.5.3), encoded by g.27474.CDS.4323 or g.27474.CDS.628. MetaNetX MNXR83428.
- 2 H+ [periplasm] + 3 Menaquinol 8 [cytosol] + Nitrite [periplasm] → 2 H2O [periplasm] + 3 Menaquinone 8 [cytosol] + Ammonium [periplasm]. Ammonia-forming cytochrome c nitrite reductase, periplasmic (Menaquinol), periplasmatic, no gene assigned.

Genes: g.27474.CDS.2575, g.27474.CDS.3488, g.27474.CDS.4323, g.27474.CDS.628, g.27474.CDS.2927